S-adenosyl-L-methionine biosynthesis in Acidovorax kalamii

Class: Amino-acid biosynthesis. Proteins placed by automatic annotation (unreviewed entries).

Sub-pathway: S-adenosyl-L-methionine from L-methionine
Step 1 of 1: methionine adenosyltransferase (EC 2.5.1.6). Genes: metK (CBY09_03415, A0A235EPG3)
  L-methionine + ATP + H2O = S-adenosyl-L-methionine + phosphate + diphosphate [RHEA:21080]
